A KEGG organism pathway
Organism: Trinickia violacea (Prokaryotes > Bacteria > Betaproteobacteria > Trinickia)
Derived from the reference map by orthology, which does not show that the pathway is active here.
Only part of this genome's gene assignments is listed here.

[Reactions]
- Ethylbenzene => Styrene. Ethylbenzene <=> Styrene + 2 H+ (R05424, EC 1.14.12.12). Catalysed by naphthalene 1,2-dioxygenase ferredoxin component: FAZ95_10670.
- Ethylbenzene => (S)-1-Phenylethanol. Ethylbenzene + Oxygen + NADH + H+ <=> (S)-1-Phenylethanol + NAD+ + H2O (R05425, EC 1.14.12.12). Catalysed by naphthalene 1,2-dioxygenase ferredoxin component: FAZ95_10670.
- Acetophenone => 2-Hydroxyacetophenone. 2 Acetophenone + Oxygen <=> 2 2-Hydroxyacetophenone (R05427, EC 1.14.12.12). Catalysed by naphthalene 1,2-dioxygenase ferredoxin component: FAZ95_10670.
- Benzoylacetyl-CoA => Acetyl-CoA + Benzoyl-CoA. Benzoylacetyl-CoA + CoA <=> Benzoyl-CoA + Acetyl-CoA (R05506, EC 2.3.1.16). Catalysed by acetyl-CoA acyltransferase: FAZ95_02715.
- (S)-1-Phenylethanol => Acetophenone. (S)-1-Phenylethanol + Oxygen + NADH + H+ <=> Acetophenone + NAD+ + 2 H2O (R05426, EC 1.14.12.12). Catalysed by naphthalene 1,2-dioxygenase ferredoxin component: FAZ95_10670.

This pathway is Ethylbenzene degradation - Trinickia violacea.
KEGG pathway tvl00642
Class: Metabolism > Xenobiotics biodegradation and metabolism
